Organism: Flavobacterium reichenbachii. Proteins placed by automatic annotation (unreviewed entries).

Sub-pathway: CTP from cytidine
Step 1 of 3: uridine/cytidine kinase (EC 2.7.1.48). Genes: IW19_24085 (A0A085ZD62)
  cytidine + ATP = CMP + ADP + H(+) [RHEA:24674]
  uridine + ATP = UMP + ADP + H(+) [RHEA:16825]

Pathway: CTP biosynthesis via salvage pathway (pyrimidine metabolism) in Flavobacterium reichenbachii.
